A KEGG organism pathway
Organism: Ruminiclostridium herbifermentans (Prokaryotes > Bacteria > Clostridia > Ruminiclostridium)
Genes are placed on KEGG's reference pathway by orthology. The organism may not use every step.

Reactions
L-Aspartate => 4-Phospho-L-aspartate. ATP + L-Aspartate <=> ADP + 4-Phospho-L-aspartate (R00480, EC 2.7.2.4). Catalysed by aspartate kinase: EHE19_010865.
Sulfate => Adenylyl sulfate. ATP + Sulfate <=> Diphosphate + Adenylyl sulfate (R00529, EC 2.7.7.4). Catalysed by bifunctional enzyme CysN/CysC: EHE19_009915; sulfate adenylyltransferase subunit 2: EHE19_009920.
Pyruvate + L-Aspartate 4-semialdehyde => (2S,4S)-4-Hydroxy-2,3,4,5-tetrahydrodipicolinate. L-Aspartate 4-semialdehyde + Pyruvate <=> (2S,4S)-4-Hydroxy-2,3,4,5-tetrahydrodipicolinate + H2O (R10147, EC 4.3.3.7). Catalysed by 4-hydroxy-tetrahydrodipicolinate synthase: EHE19_010875.
(2S,4S)-4-Hydroxy-2,3,4,5-tetrahydrodipicolinate => 2,3,4,5-Tetrahydrodipicolinate. 2,3,4,5-Tetrahydrodipicolinate + NAD+ + H2O <=> (2S,4S)-4-Hydroxy-2,3,4,5-tetrahydrodipicolinate + NADH + H+ (R04198, EC 1.17.1.8). Catalysed by 4-hydroxy-tetrahydrodipicolinate reductase: EHE19_010880, dapB (EHE19_012180).
(2S,4S)-4-Hydroxy-2,3,4,5-tetrahydrodipicolinate => 2,3,4,5-Tetrahydrodipicolinate. 2,3,4,5-Tetrahydrodipicolinate + NADP+ + H2O <=> (2S,4S)-4-Hydroxy-2,3,4,5-tetrahydrodipicolinate + NADPH + H+ (R04199, EC 1.17.1.8). Catalysed by 4-hydroxy-tetrahydrodipicolinate reductase: EHE19_010880, dapB.
(S)-4-Hydroxymandelate => 4-Hydroxyphenylglyoxylate. (S)-4-Hydroxymandelate + Oxygen <=> 4-Hydroxyphenylglyoxylate + Hydrogen peroxide (R06633, EC 1.1.3.46). Catalysed by 4-hydroxymandelate oxidase: EHE19_004325.

Other genes on the map
asd (EHE19_006030): aspartate-semialdehyde dehydrogenase [K00133; EC 1.2.1.11]

The pathway described above: Monobactam biosynthesis - Ruminiclostridium herbifermentans
KEGG pathway rher00261
Class: Metabolism > Biosynthesis of other secondary metabolites

Monobactams are beta-lactam antibiotics containing a monocyclic beta-lactam nucleus, which is structurally different from penicillin and cephalosporin core structures with another fused ring. This diagram shows biosynthesis of nocardicin A, a naturally occurring monobactam, via the pentapeptide formed by condensation of L-4-hydroxyphenylglycine (L-pHPG), L-arginine and L-serine. Other naturally occurring monobactams are also shown but the biosynthetic pathway is not yet fully characterized. Sulfazecin and other 3-aminomonobactamic acid derivatives are derived from serine or threonine, and tabtoxinine-beta-lactam is a phytotoxin. Aztreonam, a synthetic monobactam originally isolated as SQ 26,180 from Chromobacterium violaceum, is the first clinically used monobactam.
